Glyoxylate cycle in Botryotinia calthae

Class: Carbohydrate metabolism. Proteins placed by automatic annotation (unreviewed entries).

Sub-pathway: (S)-malate from isocitrate
Step 2 of 2: malate synthase (EC 2.3.3.9). Genes: BOTCAL_0189g00240 (A0A4Y8D011)
  glyoxylate + acetyl-CoA + H2O = (S)-malate + CoA + H(+) [RHEA:18181]
